# Fatty acid degradation - Thermomonas sp. HDW16
KEGG pathway theh00071
Organism: Thermomonas sp. HDW16 (Prokaryotes > Bacteria > other Gammaproteobacteria > Thermomonas)
Genes are placed on KEGG's reference pathway by orthology. The organism may not use every step.
Class: Metabolism > Lipid metabolism

beta-Oxidation (module M00087, complete in this genome)
1) Palmitoyl-CoA => trans-Hexadec-2-enoyl-CoA. Palmitoyl-CoA + FAD <=> trans-Hexadec-2-enoyl-CoA + FADH2 (R01279, EC 1.3.99.-). Catalysed by acyl-CoA dehydrogenase: G7079_04115.
2) trans-Hexadec-2-enoyl-CoA <=> (S)-3-Hydroxyhexadecanoyl-CoA. (S)-3-Hydroxyhexadecanoyl-CoA <=> trans-Hexadec-2-enoyl-CoA + H2O (R04738, EC 4.2.1.17). Catalysed by 3-hydroxyacyl-CoA dehydrogenase / enoyl-CoA hydratase / 3-hydroxybutyryl-CoA epimerase: G7079_09705.
3) (S)-3-Hydroxyhexadecanoyl-CoA <=> 3-Oxopalmitoyl-CoA. (S)-3-Hydroxyhexadecanoyl-CoA + NAD+ <=> 3-Oxopalmitoyl-CoA + NADH + H+ (R04737, EC 1.1.1.35). Catalysed by 3-hydroxyacyl-CoA dehydrogenase / enoyl-CoA hydratase / 3-hydroxybutyryl-CoA epimerase: G7079_09705; 3-hydroxyacyl-CoA dehydrogenase: G7079_07520.
4) 3-Oxopalmitoyl-CoA <=> Tetradecanoyl-CoA + Acetyl-CoA. Tetradecanoyl-CoA + Acetyl-CoA <=> CoA + 3-Oxopalmitoyl-CoA (R03991, EC 2.3.1.16). Catalysed by acetyl-CoA acyltransferase: G7079_07515.
5) Tetradecanoyl-CoA => trans-Tetradec-2-enoyl-CoA. Tetradecanoyl-CoA + FAD <=> trans-Tetradec-2-enoyl-CoA + FADH2 (R03990, EC 1.3.99.-). Catalysed by acyl-CoA dehydrogenase: G7079_04115.
6) trans-Tetradec-2-enoyl-CoA <=> (S)-3-Hydroxytetradecanoyl-CoA. (S)-3-Hydroxytetradecanoyl-CoA <=> trans-Tetradec-2-enoyl-CoA + H2O (R04740, EC 4.2.1.17). Catalysed by 3-hydroxyacyl-CoA dehydrogenase / enoyl-CoA hydratase / 3-hydroxybutyryl-CoA epimerase: G7079_09705.
7) (S)-3-Hydroxytetradecanoyl-CoA <=> 3-Oxotetradecanoyl-CoA. (S)-3-Hydroxytetradecanoyl-CoA + NAD+ <=> 3-Oxotetradecanoyl-CoA + NADH (R04739, EC 1.1.1.35). Catalysed by 3-hydroxyacyl-CoA dehydrogenase / enoyl-CoA hydratase / 3-hydroxybutyryl-CoA epimerase: G7079_09705; 3-hydroxyacyl-CoA dehydrogenase: G7079_07520.
8) 3-Oxotetradecanoyl-CoA <=> Lauroyl-CoA + Acetyl-CoA. Lauroyl-CoA + Acetyl-CoA <=> CoA + 3-Oxotetradecanoyl-CoA (R03858, EC 2.3.1.16). Catalysed by acetyl-CoA acyltransferase: G7079_07515.
9) Lauroyl-CoA => 2-trans-Dodecenoyl-CoA. Lauroyl-CoA + FAD <=> 2-trans-Dodecenoyl-CoA + FADH2 (R03857, EC 1.3.99.-). Catalysed by acyl-CoA dehydrogenase: G7079_04115.
10) 2-trans-Dodecenoyl-CoA <=> (S)-3-Hydroxydodecanoyl-CoA. (S)-3-Hydroxydodecanoyl-CoA <=> 2-trans-Dodecenoyl-CoA + H2O (R04170, EC 4.2.1.17). Catalysed by 3-hydroxyacyl-CoA dehydrogenase / enoyl-CoA hydratase / 3-hydroxybutyryl-CoA epimerase: G7079_09705.
11) (S)-3-Hydroxydodecanoyl-CoA <=> 3-Oxododecanoyl-CoA. (S)-3-Hydroxydodecanoyl-CoA + NAD+ <=> 3-Oxododecanoyl-CoA + NADH + H+ (R04741, EC 1.1.1.35). Catalysed by 3-hydroxyacyl-CoA dehydrogenase / enoyl-CoA hydratase / 3-hydroxybutyryl-CoA epimerase: G7079_09705; 3-hydroxyacyl-CoA dehydrogenase: G7079_07520.
12) 3-Oxododecanoyl-CoA <=> Decanoyl-CoA + Acetyl-CoA. Decanoyl-CoA + Acetyl-CoA <=> CoA + 3-Oxododecanoyl-CoA (R04742, EC 2.3.1.16). Catalysed by acetyl-CoA acyltransferase: G7079_07515.
13) Decanoyl-CoA => trans-Dec-2-enoyl-CoA. Decanoyl-CoA + FAD <=> trans-Dec-2-enoyl-CoA + FADH2 (R04754, EC 1.3.99.-). Catalysed by acyl-CoA dehydrogenase: G7079_04115.
14) trans-Dec-2-enoyl-CoA <=> (S)-Hydroxydecanoyl-CoA. (S)-Hydroxydecanoyl-CoA <=> trans-Dec-2-enoyl-CoA + H2O (R04744, EC 4.2.1.17). Catalysed by 3-hydroxyacyl-CoA dehydrogenase / enoyl-CoA hydratase / 3-hydroxybutyryl-CoA epimerase: G7079_09705.
15) (S)-Hydroxydecanoyl-CoA <=> 3-Oxodecanoyl-CoA. (S)-Hydroxydecanoyl-CoA + NAD+ <=> 3-Oxodecanoyl-CoA + NADH + H+ (R04743, EC 1.1.1.35). Catalysed by 3-hydroxyacyl-CoA dehydrogenase: G7079_07520.
16) 3-Oxodecanoyl-CoA <=> Octanoyl-CoA + Acetyl-CoA. Octanoyl-CoA + Acetyl-CoA <=> CoA + 3-Oxodecanoyl-CoA (R03778, EC 2.3.1.16). Catalysed by acetyl-CoA acyltransferase: G7079_07515.
17) Octanoyl-CoA => trans-Oct-2-enoyl-CoA. Octanoyl-CoA + FAD <=> trans-Oct-2-enoyl-CoA + FADH2 (R03777, EC 1.3.99.-). Catalysed by acyl-CoA dehydrogenase: G7079_04115.
18) trans-Oct-2-enoyl-CoA <=> (S)-3-Hydroxyoctanoyl-CoA. (S)-3-Hydroxyoctanoyl-CoA <=> trans-Oct-2-enoyl-CoA + H2O (R04746, EC 4.2.1.17). Catalysed by 3-hydroxyacyl-CoA dehydrogenase / enoyl-CoA hydratase / 3-hydroxybutyryl-CoA epimerase: G7079_09705.
19) (S)-3-Hydroxyoctanoyl-CoA <=> 3-Oxooctanoyl-CoA. (S)-3-Hydroxyoctanoyl-CoA + NAD+ <=> 3-Oxooctanoyl-CoA + NADH + H+ (R04745, EC 1.1.1.35). Catalysed by 3-hydroxyacyl-CoA dehydrogenase / enoyl-CoA hydratase / 3-hydroxybutyryl-CoA epimerase: G7079_09705; 3-hydroxyacyl-CoA dehydrogenase: G7079_07520.
20) 3-Oxooctanoyl-CoA <=> Hexanoyl-CoA + Acetyl-CoA. Hexanoyl-CoA + Acetyl-CoA <=> CoA + 3-Oxooctanoyl-CoA (R04747, EC 2.3.1.16). Catalysed by acetyl-CoA acyltransferase: G7079_07515.
21) Hexanoyl-CoA => trans-Hex-2-enoyl-CoA. Hexanoyl-CoA + FAD <=> trans-Hex-2-enoyl-CoA + FADH2 (R04751, EC 1.3.99.-). Catalysed by acyl-CoA dehydrogenase: G7079_04115.
22) trans-Hex-2-enoyl-CoA <=> (S)-Hydroxyhexanoyl-CoA. (S)-Hydroxyhexanoyl-CoA <=> trans-Hex-2-enoyl-CoA + H2O (R04749, EC 4.2.1.17). Catalysed by 3-hydroxyacyl-CoA dehydrogenase / enoyl-CoA hydratase / 3-hydroxybutyryl-CoA epimerase: G7079_09705.
23) (S)-Hydroxyhexanoyl-CoA <=> 3-Oxohexanoyl-CoA. (S)-Hydroxyhexanoyl-CoA + NAD+ <=> 3-Oxohexanoyl-CoA + NADH + H+ (R04748, EC 1.1.1.35). Catalysed by 3-hydroxyacyl-CoA dehydrogenase / enoyl-CoA hydratase / 3-hydroxybutyryl-CoA epimerase: G7079_09705; 3-hydroxyacyl-CoA dehydrogenase: G7079_07520.
24) 3-Oxohexanoyl-CoA <=> Butanoyl-CoA + Acetyl-CoA. Acetyl-CoA + Butanoyl-CoA <=> CoA + 3-Oxohexanoyl-CoA (R01177, EC 2.3.1.16, 2.3.1.9). Catalysed by acetyl-CoA C-acetyltransferase: G7079_08970, G7079_00645; acetyl-CoA acyltransferase: G7079_07515.
25) Butanoyl-CoA => Crotonoyl-CoA. Butanoyl-CoA + FAD <=> FADH2 + Crotonoyl-CoA (R01175, EC 1.3.99.-). Catalysed by acyl-CoA dehydrogenase: G7079_04115.
26) Crotonoyl-CoA <=> (S)-3-Hydroxybutanoyl-CoA. (S)-3-Hydroxybutanoyl-CoA <=> Crotonoyl-CoA + H2O (R03026, EC 4.2.1.17). Catalysed by 3-hydroxyacyl-CoA dehydrogenase / enoyl-CoA hydratase / 3-hydroxybutyryl-CoA epimerase: G7079_09705.
27) (S)-3-Hydroxybutanoyl-CoA <=> Acetoacetyl-CoA. (S)-3-Hydroxybutanoyl-CoA + NAD+ <=> Acetoacetyl-CoA + NADH + H+ (R01975, EC 1.1.1.35). Catalysed by 3-hydroxyacyl-CoA dehydrogenase / enoyl-CoA hydratase / 3-hydroxybutyryl-CoA epimerase: G7079_09705; 3-hydroxyacyl-CoA dehydrogenase: G7079_07520.
28) Acetoacetyl-CoA <=> Acetyl-CoA. 2 Acetyl-CoA <=> CoA + Acetoacetyl-CoA (R00238, EC 2.3.1.16, 2.3.1.9). Catalysed by acetyl-CoA C-acetyltransferase: G7079_08970, G7079_00645; acetyl-CoA acyltransferase: G7079_07515.

Further reactions
Hexadecanoic acid <=> Palmitoyl-CoA. ATP + Hexadecanoic acid + CoA <=> AMP + Palmitoyl-CoA + Diphosphate (R01280, EC 6.2.1.3). Catalysed by long-chain-fatty-acid---CoA ligase: G7079_07815.
(S)-3-Hydroxybutanoyl-CoA <=> (R)-3-Hydroxybutanoyl-CoA (R03276, EC 5.1.2.3). Catalysed by 3-hydroxyacyl-CoA dehydrogenase / enoyl-CoA hydratase / 3-hydroxybutyryl-CoA epimerase: G7079_09705.
Glutaryl-CoA => Crotonoyl-CoA. Glutaryl-CoA + FAD <=> FADH2 + Crotonoyl-CoA + CO2 (R02487, EC 1.3.8.6). Catalysed by glutaryl-CoA dehydrogenase: G7079_06860.
Primary alcohol <=> Aldehyde. Primary alcohol + NAD+ <=> Aldehyde + NADH + H+ (R00623, EC 1.1.1.1). Catalysed by S-(hydroxymethyl)glutathione dehydrogenase / alcohol dehydrogenase: G7079_02495.

Modules complete in this genome
beta-Oxidation, acyl-CoA synthesis (M00086)
beta-Oxidation (M00087)
